Organism: Gossypium klotzschianum. Proteins placed by automatic annotation (unreviewed entries).

Sub-pathway: prephenate from chorismate
Step 1 of 1: chorismate mutase (EC 5.4.99.5). Genes: Goklo_019772 (A0A7J8UPR0), Goklo_019769 (A0A7J8UPZ7), Goklo_010273 (A0A7J8V5Y3), Goklo_006288 (A0A7J8VHI2), Goklo_000726 (A0A7J8VYG9)
  chorismate = prephenate [RHEA:13897]

Pathway: prephenate biosynthesis (metabolic intermediate biosynthesis) in Gossypium klotzschianum.
